Lipid metabolism > phytosterol biosynthesis > plant sterol pathway > sterol delta7 reductase
Brassica napus, MapMan bin assignment (PLAZA 5.0)

Identifier: 5.5.1.6
Parent bin: Lipid metabolism > phytosterol biosynthesis > plant sterol pathway

Genes assigned to this bin (3):
- A05p20170
- A08p03150
- C03p89630
